IMP biosynthesis via de novo pathway in Flammeovirga aprica JL-4

Class: Purine metabolism. Proteins placed by automatic annotation (unreviewed entries).

Sub-pathway: IMP from 5-formamido-1-(5-phospho-D-ribosyl)imidazole-4-carboxamide
Step 1 of 1: IMP cyclohydrolase (EC 3.5.4.10); phosphoribosylaminoimidazolecarboxamide formyltransferase (EC 2.1.2.3). Genes: purH (HHU12_15545, A0A7X9XA92)
  IMP + H2O = 5-formamido-1-(5-phospho-D-ribosyl)imidazole-4-carboxamide [RHEA:18445]
  (6R)-10-formyltetrahydrofolate + 5-amino-1-(5-phospho-beta-D-ribosyl)imidazole-4-carboxamide = 5-formamido-1-(5-phospho-D-ribosyl)imidazole-4-carboxamide + (6S)-5,6,7,8-tetrahydrofolate [RHEA:22192]

Sub-pathway: N(1)-(5-phospho-D-ribosyl)glycinamide from 5-phospho-alpha-D-ribose 1-diphosphate
Step 2 of 2: phosphoribosylamine--glycine ligase (EC 6.3.4.13). Genes: purD (HHU12_11440, A0A7X9P2Y3)
  5-phospho-beta-D-ribosylamine + glycine + ATP = N(1)-(5-phospho-beta-D-ribosyl)glycinamide + ADP + phosphate + H(+) [RHEA:17453]

Sub-pathway: N(2)-formyl-N(1)-(5-phospho-D-ribosyl)glycinamide from N(1)-(5-phospho-D-ribosyl)glycinamide (10-formyl THF route)
Step 1 of 1: phosphoribosylglycinamide formyltransferase 1 (EC 2.1.2.2). Genes: purN (HHU12_25715, A0A7X9RZ63)
  N(1)-(5-phospho-beta-D-ribosyl)glycinamide + (6R)-10-formyltetrahydrofolate = N(2)-formyl-N(1)-(5-phospho-beta-D-ribosyl)glycinamide + (6S)-5,6,7,8-tetrahydrofolate + H(+) [RHEA:15053]

Sub-pathway: 5-amino-1-(5-phospho-D-ribosyl)imidazole from N(2)-formyl-N(1)-(5-phospho-D-ribosyl)glycinamide
Step 1 of 2: phosphoribosylformylglycinamidine synthase (EC 6.3.5.3). Genes: purL (HHU12_12830, A0A7X9RUC0)
  N(2)-formyl-N(1)-(5-phospho-beta-D-ribosyl)glycinamide + L-glutamine + ATP + H2O = 2-formamido-N(1)-(5-O-phospho-beta-D-ribosyl)acetamidine + L-glutamate + ADP + phosphate + H(+) [RHEA:17129]
Step 2 of 2: phosphoribosylformylglycinamidine cyclo-ligase (EC 6.3.3.1). Genes: HHU12_22220 (A0A7X9RXT9)
  2-formamido-N(1)-(5-O-phospho-beta-D-ribosyl)acetamidine + ATP = 5-amino-1-(5-phospho-beta-D-ribosyl)imidazole + ADP + phosphate + H(+) [RHEA:23032]

Sub-pathway: 5-amino-1-(5-phospho-D-ribosyl)imidazole-4-carboxylate from 5-amino-1-(5-phospho-D-ribosyl)imidazole (N5-CAIR route)
Step 1 of 2: 5-(carboxyamino)imidazole ribonucleotide synthase (EC 6.3.4.18). Genes: purK (HHU12_11445, A0A7X9P370)
  5-amino-1-(5-phospho-beta-D-ribosyl)imidazole + hydrogencarbonate + ATP = 5-carboxyamino-1-(5-phospho-D-ribosyl)imidazole + ADP + phosphate + 2 H(+) [RHEA:19317]
Step 2 of 2: 5-(carboxyamino)imidazole ribonucleotide mutase (EC 5.4.99.18). Genes: purE (HHU12_03535, A0A7X9NZZ4)
  5-carboxyamino-1-(5-phospho-D-ribosyl)imidazole + H(+) = 5-amino-1-(5-phospho-D-ribosyl)imidazole-4-carboxylate [RHEA:13193]

Sub-pathway: 5-amino-1-(5-phospho-D-ribosyl)imidazole-4-carboxamide from 5-amino-1-(5-phospho-D-ribosyl)imidazole-4-carboxylate
Step 1 of 2: phosphoribosylaminoimidazolesuccinocarboxamide synthase (EC 6.3.2.6). Genes: purC (HHU12_26635, A0A7X9RZI0)
  5-amino-1-(5-phospho-D-ribosyl)imidazole-4-carboxylate + L-aspartate + ATP = (2S)-2-[5-amino-1-(5-phospho-beta-D-ribosyl)imidazole-4-carboxamido]succinate + ADP + phosphate + 2 H(+) [RHEA:22628]
Step 2 of 2: adenylosuccinate lyase (EC 4.3.2.2). Genes: purB (HHU12_27645, A0A7X9XCI7)
  (2S)-2-[5-amino-1-(5-phospho-beta-D-ribosyl)imidazole-4-carboxamido]succinate = 5-amino-1-(5-phospho-beta-D-ribosyl)imidazole-4-carboxamide + fumarate [RHEA:23920]
  N(6)-(1,2-dicarboxyethyl)-AMP = fumarate + AMP [RHEA:16853]

Sub-pathway: formate from 10-formyl-5,6,7,8-tetrahydrofolate
Step 1 of 1: formyltetrahydrofolate deformylase (EC 3.5.1.10). Genes: purU (HHU12_03685, A0A7X9P012)
  (6R)-10-formyltetrahydrofolate + H2O = (6S)-5,6,7,8-tetrahydrofolate + formate + H(+) [RHEA:19833]
